L-isoleucine biosynthesis in Roseivivax marinus

Class: Amino-acid biosynthesis. Proteins placed by automatic annotation (unreviewed entries).

Sub-pathway: 2-oxobutanoate from L-threonine
Step 1 of 1: threonine ammonia-lyase (EC 4.3.1.19). Genes: ilvA (ATO8_12256, W4HHV6)
  L-threonine = 2-oxobutanoate + NH4(+) [RHEA:22108]

Sub-pathway: 2-oxobutanoate from pyruvate
Step 1 of 3: (R)-citramalate synthase (EC 2.3.3.21). Genes: ATO8_01865 (W4HPI9)
  pyruvate + acetyl-CoA + H2O = (3R)-citramalate + CoA + H(+) [RHEA:19045]

Sub-pathway: L-isoleucine from 2-oxobutanoate
Step 1 of 4: acetolactate synthase (EC 2.2.1.6). Genes: ilvH (ATO8_02025, W4HRA5), ATO8_02020 (W4HRK4)
  2 pyruvate + H(+) = (2S)-2-acetolactate + CO2 [RHEA:25249]
Step 2 of 4: ketol-acid reductoisomerase (NADP(+)) (EC 1.1.1.86); ketol-acid reductoisomerase [NAD(P)(+)] (EC 1.1.1.383). Genes: ilvC (ATO8_09051, W4HLP9)
  (2R)-2,3-dihydroxy-3-methylbutanoate + NADP(+) = (2S)-2-acetolactate + NADPH + H(+) [RHEA:22068]
  (2R,3R)-2,3-dihydroxy-3-methylpentanoate + NADP(+) = (S)-2-ethyl-2-hydroxy-3-oxobutanoate + NADPH + H(+) [RHEA:13493]
Step 3 of 4: dihydroxy-acid dehydratase (EC 4.2.1.9). Genes: ilvD (ATO8_13862, W4HJ66)
  (2R)-2,3-dihydroxy-3-methylbutanoate = 3-methyl-2-oxobutanoate + H2O [RHEA:24809]
  (2R,3R)-2,3-dihydroxy-3-methylpentanoate = (S)-3-methyl-2-oxopentanoate + H2O [RHEA:27694]
Step 4 of 4: branched-chain-amino-acid transaminase (EC 2.6.1.42). Genes: ilvE (ATO8_12566, W4HI78)
  L-isoleucine + 2-oxoglutarate = (S)-3-methyl-2-oxopentanoate + L-glutamate [RHEA:24801]
  L-leucine + 2-oxoglutarate = 4-methyl-2-oxopentanoate + L-glutamate [RHEA:18321]
  L-valine + 2-oxoglutarate = 3-methyl-2-oxobutanoate + L-glutamate [RHEA:24813]
